Tryptophan metabolism - Eubacterium limosum
KEGG pathway elim00380
Organism: Eubacterium limosum (Prokaryotes > Bacteria > Clostridia > Eubacterium)
Derived from the reference map by orthology, which does not show that the pathway is active here.
Class: Metabolism > Amino acid metabolism

[Reactions]
  2-Oxoadipate => Glutaryl-CoA. 2-Oxoadipate + CoA + NAD+ <=> Glutaryl-CoA + CO2 + NADH + H+ (R01933, EC 1.2.1.-). Catalysed by dihydrolipoyl dehydrogenase: B2M23_04870, B2M23_13215.
  Acetoacetyl-CoA => Acetyl-CoA. 2 Acetyl-CoA <=> CoA + Acetoacetyl-CoA (R00238, EC 2.3.1.9). Catalysed by acetyl-CoA C-acetyltransferase: B2M23_01195.
